# B3galt5
Organism: Mus musculus (translated from human by orthology)
Identifier: Q9JI67
Protein name: Beta-1,3-galactosyltransferase 5

Regulation collected from pathway and interaction resources:
1. Ar (Androgen receptor) regulates transcription of B3galt5 [HTRIdb; PMID 20610535]
2. Cdx1 (Homeobox protein CDX-1) induces transcription of B3galt5 [ExTRI, GEREDB, NTNU.Curated; PMID 12855703]
3. Cdx2 (Homeobox protein CDX-2) induces transcription of B3galt5 [ExTRI, GEREDB, NTNU.Curated; PMID 12855703]